A KEGG organism pathway
Organism: Roseovarius mucosus (Prokaryotes > Bacteria > Alphaproteobacteria > Roseovarius)
Derived from the reference map by orthology, which does not show that the pathway is active here.
Only part of this genome's gene assignments is listed here.

Genes
* dnaK (ROSMUCSMR3_01872): molecular chaperone DnaK [K04043]
* groL (ROSMUCSMR3_01436): chaperonin GroEL [K04077; EC 5.6.1.7]

This pathway is Integrated stress response (ISR) signaling pathway - Roseovarius mucosus.
KEGG pathway rmm04156
Class: Cellular Processes > Cell growth and death
